Enterobacterial common antigen biosynthesis in Pectobacterium atrosepticum SCRI1043

Class: Bacterial outer membrane biogenesis. Proteins placed by automatic annotation (unreviewed entries).

Member: dTDP-4-amino-4,6-dideoxygalactose transaminase (EC 2.6.1.59). Genes: rffA (ECA4204, Q6CZE8)
  dTDP-4-amino-4,6-dideoxy-alpha-D-galactose + 2-oxoglutarate = dTDP-4-dehydro-6-deoxy-alpha-D-glucose + L-glutamate [RHEA:10368]
Member: UDP-N-acetylglucosamine 2-epimerase (non-hydrolyzing) (EC 5.1.3.14). Genes: wecB (ECA4208, Q6CZE4)
  UDP-N-acetyl-alpha-D-glucosamine = UDP-N-acetyl-alpha-D-mannosamine [RHEA:17213]
Member: UDP-N-acetyl-D-mannosamine dehydrogenase (EC 1.1.1.336). Genes: wecC (ECA4207, Q6CZE5)
  UDP-N-acetyl-alpha-D-mannosamine + 2 NAD(+) + H2O = UDP-N-acetyl-alpha-D-mannosaminouronate + 2 NADH + 3 H(+) [RHEA:25780]
Member: UDP-N-acetylglucosamine--undecaprenyl-phosphate N-acetylglucosaminephosphotransferase (EC 2.7.8.33). Genes: wecA (ECA4210, Q6CZE2), wecA (ECA1416, Q6D7A9)
  di-trans,octa-cis-undecaprenyl phosphate + UDP-N-acetyl-alpha-D-glucosamine = N-acetyl-alpha-D-glucosaminyl-di-trans,octa-cis-undecaprenyl diphosphate + UMP [RHEA:28090]
Member: dTDP-4-amino-4,6-dideoxy-D-galactose acyltransferase (EC 2.3.1.210). Genes: rffC (ECA4205, Q6CZE7)
  dTDP-4-amino-4,6-dideoxy-alpha-D-galactose + acetyl-CoA = dTDP-4-acetamido-4,6-dideoxy-alpha-D-galactose + CoA + H(+) [RHEA:34443]
Other members. Genes: wzzE (ECA4209, Q6CZE3), wzxE (ECA4203, Q6CZE9), wecH (ECA0095, Q6DB07)
